O-Antigen nucleotide sugar biosynthesis - Aerococcus mictus
KEGG pathway amit00541
Organism: Aerococcus mictus (Prokaryotes > Bacteria > Bacilli > Aerococcus)
The steps and any description are KEGG's general ones. This genome's genes are matched to them by orthology.
Class: Metabolism > Glycan biosynthesis and metabolism

## Reactions
- dTDP-glucose => dTDP-4-oxo-6-deoxy-D-glucose. dTDP-glucose <=> dTDP-4-oxo-6-deoxy-D-glucose + H2O (R06513, EC 4.2.1.46). Catalysed by dTDP-glucose 4,6-dehydratase: rfbB (DBT49_0006135).
- D-Glucose 1-phosphate <=> UDP-glucose. UTP + D-Glucose 1-phosphate <=> Diphosphate + UDP-glucose (R00289, EC 2.7.7.9). Catalysed by UTP--glucose-1-phosphate uridylyltransferase: DBT49_0007025, galU (DBT49_0008570).
- N-Acetyl-alpha-D-glucosamine 1-phosphate => UDP-N-acetyl-alpha-D-glucosamine. UTP + N-Acetyl-alpha-D-glucosamine 1-phosphate <=> Diphosphate + UDP-N-acetyl-alpha-D-glucosamine (R00416, EC 2.7.7.23). Catalysed by bifunctional UDP-N-acetylglucosamine pyrophosphorylase / glucosamine-1-phosphate N-acetyltransferase: glmU (DBT49_0007885).

## Compounds on the reference map, across all species
UDP-glucose; UDP-N-acetyl-alpha-D-glucosamine; GDP-mannose; D-Glucose 1-phosphate; CMP-N-acetylneuraminate; UDP-glucuronate; D-Ribulose 5-phosphate; UDP-N-acetyl-D-galactosamine; N-Acetylneuraminate; D-Mannose 6-phosphate; GDP-L-fucose; CDP-glucose; D-Mannose 1-phosphate; N-Acetyl-D-mannosamine; dTDP-4-dehydro-beta-L-rhamnose; dTDP-glucose; Ferricytochrome b5; Ferrocytochrome b5; D-Arabinose 5-phosphate; UDP-N-acetyl-D-mannosamine; 3-Deoxy-D-manno-octulosonate; CDP-4-dehydro-6-deoxy-D-glucose; GDP-4-dehydro-6-deoxy-D-mannose; CDP-abequose; UDP-L-rhamnose; UDP-L-iduronate; GDP-6-deoxy-D-talose; GDP-6-deoxy-D-mannose; dTDP-6-deoxy-beta-L-talose; dTDP-L-rhamnose; N-Glycoloyl-neuraminate; CDP-3,6-dideoxy-D-glucose; CDP-3,6-dideoxy-D-mannose; CMP-N-glycoloylneuraminate; UDP-4-dehydro-6-deoxy-D-glucose; CMP-3-deoxy-D-manno-octulosonate; N-Acetyl-D-mannosamine 6-phosphate; dTDP-4-amino-4,6-dideoxy-D-glucose; CDP-4-dehydro-3,6-dideoxy-D-glucose; dTDP-4-amino-4,6-dideoxy-D-galactose; 3-Deoxy-D-manno-octulosonate 8-phosphate; N-Acetyl-alpha-D-glucosamine 1-phosphate; UDP-N-acetyl-2-amino-2-deoxy-D-glucuronate; UDP-2-acetamido-4-dehydro-2,6-dideoxyglucose; UDP-2-acetamido-4-amino-2,4,6-trideoxy-alpha-D-glucose; Sedoheptulose 7-phosphate; dTDP-4-acetamido-4,6-dideoxy-D-glucose; UDP-N-acetyl-D-mannosaminouronate; N-Acetylneuraminate 9-phosphate; ADP-D-glycero-beta-D-manno-heptose; ADP-L-glycero-beta-D-manno-heptose; dTDP-D-fucose; D-glycero-beta-D-manno-Heptose 7-phosphate; D-glycero-beta-D-manno-Heptose 1-phosphate; D-glycero-beta-D-manno-Heptose 1,7-bisphosphate; dTDP-4-oxo-6-deoxy-D-glucose; dTDP-3-oxo-6-deoxy-D-glucose; dTDP-3-amino-3,6-dideoxy-D-glucose; UDP-N-acetyl-D-galactosaminuronic acid; UDP-L-Ara4N; UDP-L-Ara4FN; UDP-L-Ara4O; Undecaprenyl phosphate alpha-L-Ara4FN; Undecaprenyl phosphate alpha-L-Ara4N; CDP-4-dehydro-3,6-dideoxy-D-glucose epimer; CDP-ascarylose; UDP-4-keto-rhamnose; UDP-2,3-diacetamido-2,3-dideoxy-alpha-D-glucuronate; UDP-2,3-diacetamido-2,3-dideoxy-alpha-D-mannuronate; UDP-2-acetamido-2,6-dideoxy-beta-L-arabino-hexos-4-ulose; D-glycero-alpha-D-manno-Heptose 7-phosphate; D-glycero-alpha-D-manno-Heptose 1,7-bisphosphate; D-glycero-alpha-D-manno-Heptose 1-phosphate; GDP-D-glycero-alpha-D-manno-heptose; dTDP-3-amino-3,6-dideoxy-alpha-D-galactopyranose; dTDP-3-dehydro-6-deoxy-alpha-D-galactopyranose; UDP-4-amino-4,6-dideoxy-N-acetyl-beta-L-altrosamine; UDP-2,4-bis(acetamido)-2,4,6-trideoxy-beta-L-altropyranose; 2,4-Bis(acetamido)-2,4,6-trideoxy-beta-L-altropyranose; Pseudaminic acid; CMP-pseudaminic acid; dTDP-3-acetamido-3,6-dideoxy-alpha-D-galactopyranose; UDP-N,N'-diacetylbacillosamine; UDP-2-acetamido-3-amino-2,3-dideoxy-alpha-D-glucuronate; UDP-2-acetamido-2-deoxy-alpha-D-ribo-hex-3-uluronate; dTDP-4-acetamido-4,6-dideoxy-alpha-D-galactose; N,N'-Diacetyllegionaminate; CMP-N,N'-diacetyllegionaminate; 2,4-Diacetamido-2,4,6-trideoxy-D-mannopyranose; GDP-4-dehydro-3,6-dideoxy-alpha-D-mannose; GDP-beta-L-colitose; GDP-4-amino-4,6-dideoxy-alpha-D-mannose; GDP-4-acetamido-4,6-dideoxy-alpha-D-mannose; dTDP-alpha-D-fucofuranose; UDP-2-acetamido-2,6-dideoxy-beta-L-talose; UDP-2-acetamido-2,6-dideoxy-beta-L-lyxo-4-hexulose; UDP-N-acetyl-beta-L-fucosamine; 3-Deoxy-D-glycero-D-galacto-non-2-ulopyranosonate; 3-Deoxy-D-glycero-D-galacto-non-2-ulopyranosonate 9-phosphate; CMP-3-deoxy-D-glycero-D-galacto-non-2-ulopyranosonate; UDP-2-acetamido-2-deoxy-alpha-D-galacturonamide; UDP-2,3-dideoxy-2-acetamido-3-acetamidino-alpha-D-mannuronic acid; UDP-2-acetamido-4-(D-alanylamino)-2,4,6-trideoxy-alpha-D-glucopyranose; UDP-2-acetamido-4-(D-alanylamino)-2,4,6-trideoxy-alpha-D-mannopyranose; 2-Acetamido-4-(D-alanylamino)-2,4,6-trideoxy-D-mannopyranose; 5-N-Acetyl-7-N-(D-alanyl)-legionaminic acid; CMP-5-N-acetyl-7-N-(D-alanyl)-legionaminic acid; UDP-2,4-diacetamido-2,4,6-trideoxy-beta-L-idose; UDP-2,4-diacetamido-2,4,6-trideoxy-beta-L-gulose; 2,4-Diacetamido-2,4,6-trideoxy-beta-L-gulose; 5,7-Diacetamido-3,5,7,9-tetradeoxy-L-glycero-D-galacto-non-2-ulosonic acid; CMP-5,7-diacetamido-3,5,7,9-tetradeoxy-L-glycero-D-galacto-non-2-ulosonic acid; dTDP-3-acetamido-3,6-dideoxy-alpha-D-glucose; UDP-2-acetamido-2,6-dideoxy-beta-L-mannose; UDP-2-acetamido-2,6-dideoxy-beta-L-glucose; UDP-2-acetamido-2,6-dideoxy-alpha-D-galactose; UDP-2-acetamido-2,6-dideoxy-alpha-D-glucose; UDP-2,6-dideoxy-2-acetamidino-beta-L-galactose; UDP-4-amino-4,6-dideoxy-N-acetyl-beta-L-idosamine; GDP-N-formyl-alpha-D-perosamine; UDP-2-acetamido-4-amino-2,4,6-trideoxy-D-galactose; UDP-2-acetamido-2-deoxy-L-altruronic acid; UDP-N-acetyl-alpha-D-xylosamine; UDP-yelosamine

## Related pathways
- Pentose phosphate pathway; Fructose and mannose metabolism; Amino sugar and nucleotide sugar metabolism
